One subsystem of EMBL GEMs Frankia casuarinae CcI3, a genome-scale metabolic model of Frankia casuarinae CcI3: 11 reactions and 3 genes.
The model file names no subsystems; reactions are grouped by the subsystem or pathway that their identifiers have in BiGG, VMH, KEGG or MetaCyc, so a group may be only a fragment of its pathway.

1. Benzyl alcohol dehydrogenase, EC 1.1.1.90
   NAD+ + Benzyl alcohol ⇌ H+ + NADH + Benzaldehyde  (cytosol)
   Genes: WP_011437745.1

2. Benzaldehyde dehydrogenase, EC 1.2.1.29
   H2O + NAD+ + Benzaldehyde → 2 H+ + NADH + Benzoate  (cytosol)
   Genes: WP_011438199.1

3. Succinyl:benzoate CoA transferase
   4 H+ + Succinyl-CoA + Benzoate ⇌ Succinate + Benzoyl-CoA  (cytosol)
   Genes: WP_011436000.1

4. Benzoylsuccinyl-CoA thiolase
   CoA + 4 H+ + O-Succinylbenzoyl-CoA ⇌ Succinyl-CoA + Benzoyl-CoA  (cytosol)

5. Benzylsuccinate CoA-transferase, EC 2.8.3.15
   Succinyl-CoA + Benzylsuccinate ⇌ Succinate + Benzylsuccinyl-CoA  (cytosol)

6. Succinyl:4-hydroxybenzoate CoA transferase
   4-Hydroxybenzoate + Succinyl-CoA ⇌ Succinate + 4 hydroxybenoyl CoA  (cytosol)
   Genes: WP_011436000.1

7. Benzylsuccinyl-CoA dehydrogenase
   FADH2 + E-Phenylitaconyl-CoA → FAD + Benzylsuccinyl-CoA  (cytosol)

8. Benzylsuccinate synthase, EC 4.1.99.11
   Fumarate + Toluene ⇌ Benzylsuccinate  (cytosol)

9. Phenylitaconyl-CoA hydratase, EC 4.2.1.-
   H2O + E-Phenylitaconyl-CoA ⇌ (Hydroxymethylphenyl)succinyl-CoA  (cytosol)

10. 2-[hydroxy(phenyl)methyl]-succinyl-CoA dehydrogenase
   NAD+ + (Hydroxymethylphenyl)succinyl-CoA ⇌ H+ + NADH + O-Succinylbenzoyl-CoA  (cytosol)

11. VNDH 2, EC 1.2.1.64
   H2O + NAD+ + 4-Hydroxybenzaldehyde → 4-Hydroxybenzoate + 2 H+ + NADH  (cytosol)
   Genes: WP_011438199.1

Subsystem: Aromatic Compound degradation